Organism: Salsuginibacillus halophilus. Proteins placed by automatic annotation (unreviewed entries).

Sub-pathway: D-glyceraldehyde 3-phosphate and glycerone phosphate from D-tagatose 6-phosphate
Step 1 of 2: tagatose-6-phosphate kinase (EC 2.7.1.144). Genes: B0H94_104214 (A0A2P8HQW2)
  D-tagatofuranose 6-phosphate + ATP = D-tagatofuranose 1,6-bisphosphate + ADP + H(+) [RHEA:12420]

Pathway: D-tagatose 6-phosphate degradation (carbohydrate metabolism) in Salsuginibacillus halophilus.
